MapMan bin: Amino acid metabolism > aspartate group amino acid biosynthesis > aspartate-derived amino acids > methionine > salvage pathway > methylthioribose-1-phosphate isomerase (MTI)
Species: Chenopodium quinoa
Database: MapMan bin assignment (MapMan store resource 546)
Identifier: 4.2.2.6.4.3
Parent bin: Amino acid metabolism > aspartate group amino acid biosynthesis > aspartate-derived amino acids > methionine > salvage pathway

Genes assigned to this bin (6):
- aur62025268-ra
- aur62025269-ra
- aur62025270-ra
- aur62028271-ra
- aur62043947-ra
- aur62043948-ra
